Cofactor and Prosthetic Group Biosynthesis in 'Nostoc azollae' 0708
Subsystem of KBase model GCF_000196515.1, a genome-scale metabolic model of 'Nostoc azollae' 0708. It holds 6 reactions and 9 genes.
The model file names no subsystems; reactions are grouped by the subsystem or pathway that their identifiers have in BiGG, VMH, KEGG or MetaCyc, so a group may be only a fragment of its pathway.

1. Biotin synthase, EC 2.8.1.6
   S-Adenosyl-L-methionine + S + Dethiobiotin => L-Methionine + H+ + BIOT + 5'-Deoxyadenosine  (cytosol)
   Genes: AAZO_RS24125

2. 2C-methyl-D-erythritol 2,4 cyclodiphosphate dehydratase
   NADH + H+ + 2-C-methyl-D-erythritol2-4-cyclodiphosphate => H2O + NAD + 1-Hydroxy-2-methyl-2-butenyl 4-diphosphate  (cytosol)
   Genes: AAZO_RS01415

3. thiazole phosphate synthesis
   ATP + L-Tyrosine + L-Cysteine + 1-deoxy-D-xylulose5-phosphate => H2O + CO2 + PPi + AMP + L-Alanine + 2 H+ + 4-Methyl-5--2-phosphoethyl-thiazole + 4-Hydroxy-benzylalcohol  (cytosol)
   Genes: AAZO_RS03495 and AAZO_RS15745 and AAZO_RS22875 and AAZO_RS22935 and AAZO_RS17360 and AAZO_RS16385

4. Cobalt-precorrin-2 C(20)-methyltransferase, EC 2.1.1.151
   S-Adenosyl-L-methionine + 2 H+ + Cobalt-precorrin 2 <=> S-Adenosyl-homocysteine + Cobalt-precorrin 3  (cytosol)
   Genes: AAZO_RS00575

5. 4-amino-2-methyl-5-phosphomethylpyrimidine synthetase
   H2O + NAD + AIR => NADH + 2 Formate + 4 H+ + 4-Amino-5-phosphomethyl-2-methylpyrimidine  (cytosol)

6. S-adenosylmethione:2-demethylmenaquinone methyltransferase
   S-Adenosyl-L-methionine + 2-Demethylmenaquinone 8 => S-Adenosyl-homocysteine + H+ + Menaquinone 8  (cytosol)